A KEGG organism pathway
Organism: Aureibaculum algae (Prokaryotes > Bacteria > Bacteroidota > Aureibaculum)
The steps and any description are KEGG's general ones. This genome's genes are matched to them by orthology.

Reaction sequence 1 (genes listed for only part of it):
1. GTP => Formamidopyrimidine nucleoside triphosphate. GTP + H2O <=> Formamidopyrimidine nucleoside triphosphate (R00428, EC 3.5.4.16). Catalysed by GTP cyclohydrolase IA: folE (FF125_13870), folE (FF125_14185).
2. Formamidopyrimidine nucleoside triphosphate => 2,5-Diaminopyrimidine nucleoside triphosphate. Formamidopyrimidine nucleoside triphosphate + H2O <=> 2,5-Diaminopyrimidine nucleoside triphosphate + Formate (R05046, EC 3.5.4.16). Catalysed by GTP cyclohydrolase IA: folE.
3. 2,5-Diaminopyrimidine nucleoside triphosphate <=> 2,5-Diamino-6-(5'-triphosphoryl-3',4'-trihydroxy-2'-oxopentyl)-amino-4-oxopyrimidine (R05048, EC 3.5.4.16). Catalysed by GTP cyclohydrolase IA: folE.
4. 2,5-Diamino-6-(5'-triphosphoryl-3',4'-trihydroxy-2'-oxopentyl)-amino-4-oxopyrimidine => 7,8-Dihydroneopterin 3'-triphosphate. 7,8-Dihydroneopterin 3'-triphosphate + H2O <=> 2,5-Diamino-6-(5'-triphosphoryl-3',4'-trihydroxy-2'-oxopentyl)-amino-4-oxopyrimidine (R04639, EC 3.5.4.16). Catalysed by GTP cyclohydrolase IA: folE.
5. 7,8-Dihydroneopterin 3'-triphosphate => Dihydroneopterin phosphate. Reaction R04638. No gene is listed for this step.
6. Dihydroneopterin phosphate => 7,8-Dihydroneopterin. Reaction R04621. No gene is listed for this step.
  Alternative to steps 5-6: 7,8-Dihydroneopterin 3'-triphosphate => 7,8-Dihydroneopterin. 7,8-Dihydroneopterin 3'-triphosphate + 3 H2O <=> 7,8-Dihydroneopterin + 3 Orthophosphate (R04620, EC 3.1.3.1). Catalysed by alkaline phosphatase: FF125_02760, FF125_02975, FF125_04895; alkaline phosphatase D: FF125_15655.
7. 7,8-Dihydroneopterin => 6-(Hydroxymethyl)-7,8-dihydropterin. 7,8-Dihydroneopterin <=> Glycolaldehyde + 6-(Hydroxymethyl)-7,8-dihydropterin (R03504, EC 4.1.2.25). Catalysed by 7,8-dihydroneopterin aldolase/epimerase/oxygenase: folB (FF125_01780).
8. 6-(Hydroxymethyl)-7,8-dihydropterin => 6-Hydroxymethyl-7,8-dihydropterin diphosphate. Reaction R03503. No gene is listed for this step.
9. From the product of step 7: 6-(Hydroxymethyl)-7,8-dihydropterin => Dihydropteroate. 6-(Hydroxymethyl)-7,8-dihydropterin + 4-Aminobenzoate <=> Dihydropteroate + H2O (R03066, EC 2.5.1.15). Catalysed by dihydropteroate synthase: folP (FF125_17275).
10. From the product of step 8: 6-Hydroxymethyl-7,8-dihydropterin diphosphate => Dihydropteroate. 6-Hydroxymethyl-7,8-dihydropterin diphosphate + 4-Aminobenzoate <=> Diphosphate + Dihydropteroate (R03067, EC 2.5.1.15). Catalysed by dihydropteroate synthase: folP.
11. Dihydropteroate => Dihydrofolate. ATP + Dihydropteroate + L-Glutamate <=> ADP + Orthophosphate + Dihydrofolate (R02237, EC 6.3.2.12, 6.3.2.17). Catalysed by dihydrofolate synthase / folylpolyglutamate synthase: FF125_15315.
12. Dihydrofolate <=> Tetrahydrofolate. Tetrahydrofolate + NAD+ <=> Dihydrofolate + NADH + H+ (R00936, EC 1.5.1.3). Catalysed by dihydrofolate reductase: FF125_03260. Alternatively: Tetrahydrofolate + NADP+ <=> Dihydrofolate + NADPH + H+ (R00939, EC 1.5.1.3). Catalysed by dihydrofolate reductase: FF125_03260.

Reaction sequence 2 (genes listed for only part of it):
1. GTP => Formamidopyrimidine nucleoside triphosphate. Reaction R00428 (folE), as in step 1 of reaction sequence 1.
2. Formamidopyrimidine nucleoside triphosphate => 2,5-Diaminopyrimidine nucleoside triphosphate. Reaction R05046 (folE), as in step 2 of reaction sequence 1.
3. 2,5-Diaminopyrimidine nucleoside triphosphate => 2,5-Diamino-6-(5'-triphosphoryl-3',4'-trihydroxy-2'-oxopentyl)-amino-4-oxopyrimidine. Reaction R05048 (folE), as in step 3 of reaction sequence 1.
4. 2,5-Diamino-6-(5'-triphosphoryl-3',4'-trihydroxy-2'-oxopentyl)-amino-4-oxopyrimidine => 7,8-Dihydroneopterin 3'-triphosphate. Reaction R04639 (folE), as in step 4 of reaction sequence 1.
5. 7,8-Dihydroneopterin 3'-triphosphate => 6-Carboxy-5,6,7,8-tetrahydropterin. 7,8-Dihydroneopterin 3'-triphosphate + H2O <=> 6-Carboxy-5,6,7,8-tetrahydropterin + Acetaldehyde + Triphosphate (R09959, EC 4.1.2.50). Catalysed by 6-pyruvoyltetrahydropterin/6-carboxytetrahydropterin synthase: FF125_10655, FF125_21290.
6. 6-Carboxy-5,6,7,8-tetrahydropterin => 7-Carboxy-7-carbaguanine. 6-Carboxy-5,6,7,8-tetrahydropterin <=> 7-Carboxy-7-carbaguanine + Ammonia (R10002, EC 4.3.99.3). Catalysed by 7-carboxy-7-deazaguanine synthase: FF125_06040.
7. 7-Carboxy-7-carbaguanine => 7-Cyano-7-carbaguanine. Reaction R09978. No gene is listed for this step.
8. 7-Cyano-7-carbaguanine => 7-Aminomethyl-7-carbaguanine. Reaction R07605. No gene is listed for this step.

Reaction sequence 3 (genes listed for only part of it):
1. GTP => (8S)-3',8-Cyclo-7,8-dihydroguanosine 5'-triphosphate. GTP + S-Adenosyl-L-methionine + Reduced acceptor <=> (8S)-3',8-Cyclo-7,8-dihydroguanosine 5'-triphosphate + 5'-Deoxyadenosine + L-Methionine + Acceptor (R09394, EC 4.1.99.22). Catalysed by GTP 3',8-cyclase: moaA (FF125_00705).
2. (8S)-3',8-Cyclo-7,8-dihydroguanosine 5'-triphosphate => Precursor Z. (8S)-3',8-Cyclo-7,8-dihydroguanosine 5'-triphosphate + H2O <=> Precursor Z + Diphosphate (R11372, EC 4.6.1.17). Catalysed by cyclic pyranopterin monophosphate synthase: moaC (FF125_00715).
3. Precursor Z => Molybdopterin. Precursor Z + 2 Thiocarboxy-[sulfur-carrier protein] <=> Molybdopterin + 2 Sulfur-carrier protein (R09395, EC 2.8.1.12). Catalysed by molybdopterin synthase catalytic subunit: FF125_00745.
4. Molybdopterin => Adenylated molybdopterin. Reaction R09726. No gene is listed for this step.
5. Adenylated molybdopterin => Molybdoenzyme molybdenum cofactor. Adenylated molybdopterin + Molybdate <=> Molybdoenzyme molybdenum cofactor + AMP + H2O (R09735, EC 2.10.1.1). Catalysed by molybdopterin molybdotransferase: FF125_00710.

Further reactions:
  GTP => 2,5-Diamino-6-(5-phospho-D-ribosylamino)pyrimidin-4(3H)-one. GTP + 4 H2O <=> Formate + 2,5-Diamino-6-(5-phospho-D-ribosylamino)pyrimidin-4(3H)-one + 2 Orthophosphate (R00425, EC 3.5.4.25). Catalysed by GTP cyclohydrolase II: ribA (FF125_09145); 3,4-dihydroxy 2-butanone 4-phosphate synthase / GTP cyclohydrolase II: ribB (FF125_06140).
  7,8-Dihydroneopterin 3'-triphosphate => 6-Pyruvoyltetrahydropterin. 7,8-Dihydroneopterin 3'-triphosphate <=> 6-Pyruvoyltetrahydropterin + Triphosphate (R04286, EC 4.2.3.12). Catalysed by 6-pyruvoyltetrahydropterin/6-carboxytetrahydropterin synthase: FF125_10655, FF125_21290.
  7,8-Dihydroneopterin => 7,8-Dihydroxanthopterin. 7,8-Dihydroneopterin + Oxygen <=> 7,8-Dihydroxanthopterin + Formate + Glycolaldehyde (R11037, EC 1.13.11.81). Catalysed by 7,8-dihydroneopterin aldolase/epimerase/oxygenase: folB.
  7,8-Dihydroneopterin <=> 7,8-Dihydromonapterin (R11073, EC 5.1.99.8). Catalysed by 7,8-dihydroneopterin aldolase/epimerase/oxygenase: folB.
  Dihydrofolate <=> Folate. Dihydrofolate + NAD+ <=> Folate + NADH + H+ (R02235, EC 1.5.1.3). Catalysed by dihydrofolate reductase: FF125_03260.
  Folate => Tetrahydrofolate. Tetrahydrofolate + 2 NAD+ <=> Folate + 2 NADH + 2 H+ (R00937, EC 1.5.1.3). Catalysed by dihydrofolate reductase: FF125_03260.
  Tetrahydrofolate <=> THF-L-glutamate. ATP + Tetrahydrofolate + L-Glutamate <=> ADP + Orthophosphate + THF-L-glutamate (R00942, EC 6.3.2.17). Catalysed by dihydrofolate synthase / folylpolyglutamate synthase: FF125_15315.
  Folate => Tetrahydrofolate. Tetrahydrofolate + 2 NADP+ <=> Folate + 2 NADPH + 2 H+ (R00940, EC 1.5.1.3). Catalysed by dihydrofolate reductase: FF125_03260.
  Dihydrofolate <=> Folate. Dihydrofolate + NADP+ <=> Folate + NADPH + H+ (R02236, EC 1.5.1.3). Catalysed by dihydrofolate reductase: FF125_03260.
  Tetrahydrobiopterin => 4a-Hydroxytetrahydrobiopterin. L-Phenylalanine + Tetrahydrobiopterin + Oxygen <=> L-Tyrosine + 4a-Hydroxytetrahydrobiopterin (R07211, EC 1.14.16.1). Catalysed by phenylalanine-4-hydroxylase: FF125_01175.
  7,8-Dihydrobiopterin => Tetrahydrobiopterin. Tetrahydrobiopterin + NADP+ <=> 7,8-Dihydrobiopterin + NADPH + H+ (R11765, EC 1.5.1.3). Catalysed by dihydrofolate reductase: FF125_03260.
  Molybdoenzyme molybdenum cofactor => Guanylyl molybdenum cofactor. Molybdoenzyme molybdenum cofactor + GTP <=> Guanylyl molybdenum cofactor + Diphosphate (R11581, EC 2.7.7.77). Catalysed by molybdenum cofactor guanylyltransferase: FF125_00720.
  Molybdoenzyme molybdenum cofactor => Cytidylyl molybdenum cofactor. Molybdoenzyme molybdenum cofactor + CTP <=> Cytidylyl molybdenum cofactor + Diphosphate (R11582, EC 2.7.7.76). Catalysed by molybdenum cofactor cytidylyltransferase: FF125_14800.
  Chorismate => 4-Amino-4-deoxychorismate. Chorismate + L-Glutamine <=> 4-Amino-4-deoxychorismate + L-Glutamate (R01716, EC 2.6.1.85). Catalysed by para-aminobenzoate synthetase component I: pabB (FF125_17805).
  THF-polyglutamate <=> THF-polyglutamate. ATP + THF-polyglutamate(n) + L-Glutamate <=> ADP + Orthophosphate + THF-polyglutamate(n+1) (R04241, EC 6.3.2.17). Catalysed by dihydrofolate synthase / folylpolyglutamate synthase: FF125_15315.

This pathway is Folate biosynthesis - Aureibaculum algae.
KEGG pathway fbe00790
Class: Metabolism > Metabolism of cofactors and vitamins
